Organism: Oryza sativa Kitaake
Source: MapMan bin assignment (PLAZA 5.0)

Genes assigned to this bin (4):
OsKitaake01g065900, OsKitaake01g318200, OsKitaake01g485400, OsKitaake05g232600

MapMan bin: Cellular respiration > oxidative phosphorylation > cytochrome c reductase complex > peptidase component MPP heterodimer > subunit alpha
Identifier: 2.4.3.3.1
Parent bin: Cellular respiration > oxidative phosphorylation > cytochrome c reductase complex > peptidase component MPP heterodimer
